MapMan bin: Amino acid metabolism > degradation > lysine > D-2-hydroxyglutarate synthase
Species: Glycine max
Database: MapMan bin assignment (PLAZA 5.0)
Identifier: 4.2.4.3
Parent bin: Amino acid metabolism > degradation > lysine

Genes assigned to this bin (2):
- Glyma.01G042500
- LOC547714 (uncharacterized LOC547714)
